Alternate Carbon Metabolism in Oceanospirillum multiglobuliferum ATCC 33336
Subsystem of EMBL GEMs Oceanospirillum multiglobuliferum ATCC 33336, a genome-scale metabolic model of Oceanospirillum multiglobuliferum ATCC 33336. It holds 49 reactions and 53 genes.
The model file names no subsystems; reactions are grouped by the subsystem or pathway that their identifiers have in BiGG, VMH, KEGG or MetaCyc, so a group may be only a fragment of its pathway.

1. S-Propane-1,2-diol facilitated transport (12PPDt)
   (S)-Propane-1,2-diol [extracellular space] <-> (S)-Propane-1,2-diol [cytosol]

2. Lacaldehyde reductase (S-propane-1,2-diol forming) (LCARS), EC 1.1.1.77
   H+ + L-Lactaldehyde + NADH <-> (S)-Propane-1,2-diol + NAD+  (cytosol)
   Genes: WP_078746293.1

3. 2hh24dd hydratase (2HH24DDH1)
   H2O + 2-Hydroxyhepta-2-4-dienedioate -> 2,4-Dihydroxyhept-2-enedioate  (cytosol)
   Genes: WP_078745524.1

4. 2,4-dihydroxyhept-2-ene-1,7-dioic acid aldolase (DHEDAA), EC 4.1.2.52
   2,4-Dihydroxyhept-2-enedioate -> Pyruvate + Succinic semialdehyde  (cytosol)
   Genes: WP_078745523.1

5. Methylisocitrate lyase (MCITL2), EC 4.1.3.30
   Methylisocitrate <-> Pyruvate + Succinate  (cytosol)
   Genes: WP_078743652.1

6. 3-hydroxycinnamate hydroxylase (3HCINNMH), EC 1.14.13.127
   3-hydroxycinnamic acid + H+ + NADH + O2 -> 2,3-dihydroxicinnamic acid + H2O + NAD+  (cytosol)
   Genes: WP_078745511.1

7. 2,3-dihydroxycinnamate 1,2-dioxygenase (DHCINDO), EC 1.13.11.16
   2,3-dihydroxicinnamic acid + O2 -> H+ + 2-hydroxy-6-ketononatrienedioate  (cytosol)

8. 2-hydroxy-6-ketononotrienedioate hydrolase (HKNTDH), EC 3.7.1.14
   H2O + 2-hydroxy-6-ketononatrienedioate -> Fumarate + H+ + 2-Oxopent-4-enoate  (cytosol)

9. 2-oxopent-4-enoate hydratase (OP4ENH), EC 4.2.1.80
   H2O + 2-Oxopent-4-enoate -> 4-Hydroxy-2-oxopentanoate  (cytosol)
   Genes: WP_078745524.1

10. 4-hydroxy-2-oxopentanoate aldolase (HOPNTAL), EC 4.1.3.39
   4-Hydroxy-2-oxopentanoate -> Acetaldehyde + Pyruvate  (cytosol)

11. Aldehyde dehydrogenase (acetaldehyde, NAD) (ALDD2x), EC 1.2.1.5
   Acetaldehyde + H2O + NAD+ -> Acetate + 2 H+ + NADH  (cytosol)
   Genes: WP_078744434.1 or WP_078744924.1 or WP_078745637.1

12. Aldehyde dehydrogenase (acetaldehyde, NADP) (ALDD2y), EC 1.2.1.5
   Acetaldehyde + H2O + NADP+ -> Acetate + 2 H+ + NADPH  (cytosol)
   Genes: WP_078744924.1

13. Arabinose-5-phosphate isomerase (A5PISO), EC 5.3.1.13
   D-Ribulose 5-phosphate <-> D-Arabinose 5-phosphate  (cytosol)
   Genes: WP_078743827.1 or WP_078744901.1

14. N-acetylmuramate 6-phosphate hydrolase (ACM6PH), EC 4.2.1.126
   N-acetylmuramate 6-phosphate + H2O -> N-Acetyl-D-glucosamine 6-phosphate + D-Lactate  (cytosol)

15. Alcohol dehydrogenase (methanol) (ALCD1), EC 1.1.1.244
   Methanol + NAD+ <-> Formaldehyde + H+ + NADH  (cytosol)
   Genes: WP_078746404.1

16. Alcohol dehydrogenase (glycerol) (ALCD19), EC 1.1.1.72
   D-Glyceraldehyde + H+ + NADH <-> Glycerol + NAD+  (cytosol)
   Genes: WP_078746179.1 or (WP_078744716.1 and WP_078746293.1)

17. Alcohol dehydrogenase (butanol) (ALCD4), EC 1.1.1, 1.1.1.-
   NAD+ + Butanol <-> Butanal + H+ + NADH  (cytosol)
   Genes: WP_078746404.1

18. Aldehyde dehydrogenase (butanal, NAD) (ALDD4)
   Butanal + H2O + NAD+ -> Butyrate (n-C4:0) + 2 H+ + NADH  (cytosol)
   Genes: WP_078745637.1

19. Aldehyde dehydrogenase (phenylacetaldehyde, NAD) (ALDD19xr), EC 1.2.1.5
   H2O + NAD+ + Phenylacetaldehyde <-> 2 H+ + NADH + Phenylacetic acid  (cytosol)
   Genes: WP_078745637.1

20. Phenylacetate-CoA ligase (PACCOAL), EC 6.2.1.30
   ATP + CoA + Phenylacetic acid -> AMP + Phenylacetyl-CoA + Diphosphate  (cytosol)
   Genes: WP_078745052.1

21. Ring 1,2-phenylacetyl-CoA epoxidase (NADPH) (PACCOAE)
   H+ + NADPH + O2 + Phenylacetyl-CoA -> H2O + NADP+ + Ring 1,2-epoxyphenylacetyl-CoA  (cytosol)

22. Ring 1,2-epoxyphenylacetyl-CoA isomerase (oxepin-CoA forming) (REPHACCOAI)
   Ring 1,2-epoxyphenylacetyl-CoA <-> 2-oxepin-2(3H)-ylideneacetyl-CoA  (cytosol)
   Genes: WP_078745049.1

23. Oxepin-CoA hydrolase/ 3-oxo-5,6-dehydrosuberyl-CoA semialdehyde dehydrogenase (NADP+) (OXCOAHDH)
   2-oxepin-2(3H)-ylideneacetyl-CoA + 2 H2O + NADP+ -> 3-oxo-5,6-dehydrosuberyl-CoA + 2 H+ + NADPH  (cytosol)
   Genes: WP_078743683.1

24. 3-oxo-5,6-dehydrosuberyl-CoA thiolase (OXDHCOAT), EC 2.3.1.223
   3-oxo-5,6-dehydrosuberyl-CoA + CoA -> 2,3-dehydroadipyl-CoA + Acetyl-CoA  (cytosol)
   Genes: WP_078745049.1 and WP_078745051.1

25. 2,3-dehydroadipyl-CoA hydratase (DHACOAH), EC 4.2.1.17
   2,3-dehydroadipyl-CoA + H2O <-> (3S)-3-Hydroxyadipyl-CoA  (cytosol)
   Genes: WP_078745048.1 or WP_078745172.1

26. 3-hydroxyadipyl-CoA dehydrogenase (NAD+) (HADPCOADH3), EC 1.1.1.35
   (3S)-3-Hydroxyadipyl-CoA + NAD+ <-> H+ + NADH + 3-Oxoadipyl-CoA  (cytosol)

27. Aldehyde dehydrogenase (propanal, NADP) (ALDD3y)
   H2O + NADP+ + Propanal -> 2 H+ + NADPH + Propionate (n-C3:0)  (cytosol)
   Genes: WP_078744924.1

28. Acetate-CoA ligase (ADP-forming) (ACCOAL), EC 6.2.1.13
   ATP + CoA + Propionate (n-C3:0) -> ADP + Phosphate + Propanoyl-CoA  (cytosol)
   Genes: WP_078743984.1

29. 2-methylcitrate synthase (MCITS), EC 2.3.3.5
   H2O + Oxaloacetate + Propanoyl-CoA -> 2-Methylcitrate + CoA + H+  (cytosol)
   Genes: WP_078743651.1

30. 2-methylcitrate dehydratase (MCITD), EC 4.2.1.79
   2-Methylcitrate -> Cis-2-Methylaconitate + H2O  (cytosol)

31. 2-methylisocitrate dehydratase (MICITDr), EC 4.2.1.99
   Cis-2-Methylaconitate + H2O <-> Methylisocitrate  (cytosol)
   Genes: WP_078743650.1 or WP_078745180.1

32. Phosphate acetyltransferase (PTA2), EC 2.3.1.8
   Phosphate + Propanoyl-CoA -> CoA + Propanoyl phosphate  (cytosol)

33. Propionate kinase (PPAKr), EC 2.7.2.15
   ADP + Propanoyl phosphate <-> ATP + Propionate (n-C3:0)  (cytosol)
   Genes: WP_078745307.1

34. Allantoate amidohydrolase (ALLTAMH), EC 3.5.3.9
   Allantoate + 2 H+ + 2 H2O -> CO2 + 2 Ammonium + (-)-Ureidoglycolate  (cytosol)

35. L-fucose isomerase (ARABDI), EC 5.3.1.3
   D Arabinose <-> D-Ribulose  (cytosol)
   Genes: WP_078745578.1

36. 3,5-cyclic-nucleotide phosphodiesterase (CDGUNPD)
   H2O + Cyclic diguanosine monophosphate -> H+ + 5-Phosphoguanylyl(3->5)guanosine  (cytosol)
   Genes: WP_078744173.1 or WP_078744200.1 or WP_078744269.1 or WP_078744374.1 or WP_078744961.1 or WP_078745039.1 or WP_078745265.1 or WP_078745326.1 or WP_078745554.1 or WP_078745845.1 or WP_078746215.1 or WP_078746234.1

37. Formyl-CoA Transferase (FORCT), EC 2.8.3.16
   Formyl-CoA + Oxalate <-> Formate + Oxalyl-CoA  (cytosol)
   Genes: WP_078743880.1

38. Glycerol-3-phosphate dehydrogenase (NADP) (G3PD2), EC 1.1.1.94
   Glycerol 3-phosphate + NADP+ <-> Dihydroxyacetone phosphate + H+ + NADPH  (cytosol)
   Genes: WP_078744598.1

39. Hydroxypyruvate isomerase (HPYRI), EC 5.3.1.22
   Hydroxypyruvate <-> 2-Hydroxy-3-oxopropanoate  (cytosol)
   Genes: WP_078746704.1

40. Tartronate semialdehyde reductase (TRSARr), EC 1.1.1.60
   2-Hydroxy-3-oxopropanoate + H+ + NADH <-> (R)-Glycerate + NAD+  (cytosol)
   Genes: WP_078746703.1

41. Hydroxypyruvate reductase (NADH) (HPYRRx), EC 1.1.1.81
   H+ + Hydroxypyruvate + NADH -> (R)-Glycerate + NAD+  (cytosol)
   Genes: WP_078744605.1 or WP_078744781.1 or WP_078745774.1

42. Hydroxypyruvate reductase (NADPH) (HPYRRy), EC 1.1.1.81
   H+ + Hydroxypyruvate + NADPH -> (R)-Glycerate + NADP+  (cytosol)
   Genes: WP_078745774.1

43. Lactaldehyde dehydrogenase (LCADi), EC 1.2.1.22
   H2O + L-Lactaldehyde + NAD+ -> 2 H+ + L-Lactate + NADH  (cytosol)
   Genes: WP_078745637.1

44. Phosphoglycolate phosphatase (PGLYCP), EC 3.1.3.18
   2-Phosphoglycolate + H2O -> Glycolate + Phosphate  (cytosol)
   Genes: WP_078745321.1 or WP_078745717.1 or WP_078746066.1 or WP_078746508.1

45. Phosphoglucomutase (PGMT), EC 5.4.2.5
   D-Glucose 1-phosphate <-> D-Glucose 6-phosphate  (cytosol)
   Genes: WP_078746362.1

46. UDPglucose 4-epimerase (UDPG4E), EC 5.1.3.2
   UDPglucose <-> UDPgalactose  (cytosol)
   Genes: WP_078743904.1 or WP_078744889.1 or WP_078744913.1

47. 3-methyl-2-oxopentanoate dehydrogenase (ferredoxin) (VOR3b)
   (S)-3-Methyl-2-oxopentanoate + CoA + Ferredoxin (oxidized form 4:2) <-> CO2 + H+ + 2-Methylbutanoyl-CoA + Ferredoxin (reduced form 4:2)  (cytosol)

48. Xylose isomerase (XYLI2), EC 5.3.1.5
   D-Glucose <-> D-Fructose  (cytosol)

49. Hexokinase (D-fructose:ATP) (HEX7), EC 2.7.1.4
   ATP + D-Fructose -> ADP + D-Fructose 6-phosphate + H+  (cytosol)
   Genes: WP_078743977.1